glucosinolate biosynthesis from homomethionine

Organism: Zea mays Tzi8
Source: MaizeGDB_E2P2_Tzi8 E2P2 pathway table (computationally predicted pathway/genome database)

Identifier: PWY-1187
Pathway class: Glucosinolate Biosynthesis
Linked pathways: L-homomethionine -> L-homomethionine biosynthesis
Evidence in the reference record: experimental
References: PMID 12049923, 11402209, 19483696, 20303821, 12970475

Summary (from the reference record of this pathway):
Glucosinolates are nitrogen and sulfur containing secondary metabolites found mainly in the order Capparales, which includes crop plants such as oilseed rape, and the model plant Arabidopsis of the Brassicaceae family. Glucosinolates play an important role in plant defense. They also give the typical sharp taste and odor to many members of the Brassicaceae family such as mustard. Glucosinolates are derived from amino acids including methionine, phenylalanine and tyrosine, or tryptophan and are grouped into aliphatic, aromatic, and indolic glucosinolates, respectively. Most of our knowledge on glucosinolate metabolism came from studies in Arabidopsis. Arabidopsis accumulates over 30 different glucosinolates, of which the majority are aliphatic glucosinolates derived from chain elongated methionine (range from homomethionine to hexahomomethionine). The profile of these glucosinolates varies a lot among Arabidopsis ecotypes, a result of allelic variation of the genes involved in glucosinolate biosynthesis. The depicted pathway only illustrates one example of methionine-derived glucosinolates, specifically homomethione-derived (example here is a C3 glucosinolate; C3 referring to the number of methylene groups in the side chain). It should be noted that chain-elongated methiones are converted to their corresponding glucosinolates in a similar fashion. The conversion of aldoxime to thiohydroximate in glucosinolate biosynthesis involves the incorporation of reduced sulfur. Cysteine was previously suggested to be the sulfur-donor. Recent evidence indicates, however, glutathione is more likely to be the sulfur-donating molecule [PMID 19483696].

Steps:
1. L-homomethionine + 2 dioxygen + 2 reduced [NADPH-hemoprotein reductase] => (E)-4-(methylthio)-butanaldoxime + CO2 + 3 H2O + 2 oxidized [NADPH-hemoprotein reductase] (EC 1.14.14; RXN-2206)
   no enzyme is linked to this step in the database
2. (E)-4-(methylthio)-butanaldoxime + dioxygen + a reduced [NADPH-hemoprotein reductase] => 1-aci-nitro-4-(methylsulfanyl)butane + H2O + an oxidized [NADPH-hemoprotein reductase] (RXN-11414)
   no enzyme is linked to this step in the database
3. 1-aci-nitro-4-(methylsulfanyl)butane + glutathione => (E)-1-(glutathion-S-yl)-N-hydroxy-ω-(methylsulfanyl)butan-1-imine + H2O (RXN-11422; spontaneous)
4. (E)-1-(glutathion-S-yl)-N-hydroxy-ω-(methylsulfanyl)butan-1-imine + H2O => (E)-1-(L-cysteinylglycin-S-yl)-N-hydroxy-ω-(methylsulfanyl)butan-1-imine + L-glutamate (EC 3.4.19.16; RXN-11430)
   enzyme: glucosinolate gamma-glutamyl hydrolase, encoded by Zm00042ab054760, Zm00042ab102130, Zm00042ab215570, Zm00042ab226650, Zm00042ab243880
5. (E)-1-(L-cysteinylglycin-S-yl)-N-hydroxy-ω-(methylsulfanyl)butan-1-imine + H2O => 4-(methylthio)butyl-thiohydroximate + L-seryl-glycine (EC 4.4.1; RXN-11438)
   no enzyme is linked to this step in the database
6. UDP-α-D-glucose + 4-(methylthio)butyl-thiohydroximate => H+ + 3-(methylthio)propyl-desulfoglucosinolate + UDP (EC 2.4.1.195; RXN-2208)
   no enzyme is linked to this step in the database
7. 3-(methylthio)propyl-desulfoglucosinolate + 3'-phosphoadenylyl-sulfate => adenosine 3',5'-bisphosphate + H+ + glucoiberverin (EC 2.8.2; RXN-2209)
   enzyme: enzyme, encoded by Zm00042ab054490
8. glucoiberverin + dioxygen + NADPH + H+ => glucoiberin + NADP+ + H2O (EC 1.14.13.237; RXN-2221)
   enzyme: aliphatic glucosinolate S-oxygenase, encoded by Zm00042ab000370, Zm00042ab023310, Zm00042ab311980, Zm00042ab311990
9. glucoiberin + dioxygen + H2O => 3-hydroxypropyl-glucosinolate + methanesulfonate + H+ (EC 1.14.11; RXN-2223)
   no enzyme is linked to this step in the database
10. 3-hydroxypropyl-glucosinolate + sinapoyl-CoA => 3-sinapoyloxypropylglucosinolate + coenzyme A (RXN-11445)
   no enzyme is linked to this step in the database
11. 3-hydroxypropyl-glucosinolate + benzoyl-CoA => glucomalcommin + coenzyme A (RXN-2224)
   no enzyme is linked to this step in the database
   follows step 9
12. glucoiberin + dioxygen => H+ + sinigrin + methanesulfonate (EC 1.14.11; RXN-2222)
   no enzyme is linked to this step in the database
   follows step 8

Genes (10): Zm00042ab054760, Zm00042ab102130, Zm00042ab215570, Zm00042ab226650, Zm00042ab243880, Zm00042ab054490, Zm00042ab000370, Zm00042ab023310, Zm00042ab311980, Zm00042ab311990
